Organism: Brachypodium distachyon
Source: MapMan bin assignment (PLAZA 5.0)

Component (1):
- LOC100836248 (structural maintenance of chromosomes protein 5)

Component (1):
LOC100845329

SUMO-ligase component (2):
- LOC100823460 (E3 SUMO-protein ligase MMS21)
- LOC100833784 (E3 SUMO-protein ligase MMS21)

MapMan bin: DNA damage response > homologous recombination repair (HR) > Smc5-Smc6 complex > NSE2-SMC5-SMC6 subcomplex
Identifier: 14.3.6.1
Parent bin: DNA damage response > homologous recombination repair (HR) > Smc5-Smc6 complex
Child terms with annotated genes: DNA damage response > homologous recombination repair (HR) > Smc5-Smc6 complex > NSE2-SMC5-SMC6 subcomplex > component SMC5 (1); DNA damage response > homologous recombination repair (HR) > Smc5-Smc6 complex > NSE2-SMC5-SMC6 subcomplex > component SMC6 (1); DNA damage response > homologous recombination repair (HR) > Smc5-Smc6 complex > NSE2-SMC5-SMC6 subcomplex > SUMO-ligase component HYP2/NSE2 (2)
